# Predicted complex AACS-CDK16-CYP2C18-CYP2C19 and others
Organism: Homo sapiens
Complex Portal accession: CPX-16915

Components:
CYP2C8 (Cytochrome P450 2C8, UniProt P10632)
CYP2C9 (Cytochrome P450 2C9, UniProt P11712)
CYP2C18 (Cytochrome P450 2C18, UniProt P33260)
CYP2C19 (Cytochrome P450 2C19, UniProt P33261)
CDK16 (Cyclin-dependent kinase 16, UniProt Q00536)
SLC75A1 (Solute carrier family 75 member 1, UniProt Q14728)
AACS (Acetoacetyl-CoA synthetase, UniProt Q86V21)
TMEM260 (Protein O-mannosyl-transferase TMEM260, UniProt Q9NX78)

hu.MAP: huMAP3_13427.1
Evidence: machine learning method evidence used in automatic assertion (ECO:0008004)